Chromatin organisation > nucleosome remodeling > ISWI chromatin remodeling complexes > ISWI-CRA complex > component FHA
Hordeum vulgare, MapMan bin assignment (PLAZA 5.0)

Identifier: 12.4.2.3.3
Parent bin: Chromatin organisation > nucleosome remodeling > ISWI chromatin remodeling complexes > ISWI-CRA complex

Genes assigned to this bin (1):
- Horvu_MOREX_7H01G325000
